Organism: Solanum lycopersicum. PlantSEED functional roles with their genes and reactions; genes were assigned by protein similarity to curated Arabidopsis enzymes.

Dethiobiotin synthetase (EC 6.3.3.3)
  genes: LOC101244782 (Solyc07g006810.2.1)
  ATP + CO2 + 7-8-Diaminononanoate <=> ADP + Phosphate + 3 H+ + Dethiobiotin
Adrenodoxin, mitochondrial ferredoxin
  genes: LOC101246790 (Solyc11g065640.1.1), LOC101265666 (Solyc01g008460.2.1)
  2 S-Adenosyl-L-methionine + L-Cysteine + Dethiobiotin => L-Alanine + 2 L-Methionine + BIOT + 2 5'-Deoxyadenosine
Biotin synthase (EC 2.8.1.6)
  genes: LOC101247927 (Solyc06g073470.2.1)
  2 S-Adenosyl-L-methionine + L-Cysteine + Dethiobiotin => L-Alanine + 2 L-Methionine + BIOT + 2 5'-Deoxyadenosine
Cysteine desulfurase (EC 2.8.1.7), IscS subfamily
  genes: Solyc02g091900.2.1
  2 S-Adenosyl-L-methionine + L-Cysteine + Dethiobiotin => L-Alanine + 2 L-Methionine + BIOT + 2 5'-Deoxyadenosine
8-amino-7-oxononanoate synthase (EC 2.3.1.47)
  genes: LOC101249827 (Solyc06g034150.2.1)
  L-Alanine + H+ + Pimeloyl-CoA <=> CoA + CO2 + 8-Amino-7-oxononanoate
Adenosylmethionine-8-amino-7-oxononanoate aminotransferase (EC 2.6.1.62)
  genes: LOC101244782 (Solyc07g006810.2.1)
  S-Adenosyl-L-methionine + 8-Amino-7-oxononanoate <=> 7-8-Diaminononanoate + S-Adenosyl-4-methylthio-2-oxobutanoate

PlantSEED subsystem: Biotin biosynthesis.
Class: Cofactors
MetaCyc pathways covered: biotin biosynthesis from 8-amino-7-oxononanoate I